DTTP biosynthesis in Actinoplanes friuliensis DSM 7358

Class: Pyrimidine metabolism. Proteins placed by automatic annotation (unreviewed entries).

Member: thymidylate synthase (EC 2.1.1.45). Genes: thyA (AFR_35135, U5W7U7)
  dUMP + (6R)-5,10-methylene-5,6,7,8-tetrahydrofolate = 7,8-dihydrofolate + dTMP [RHEA:12104]
